Lipid metabolism > phytosterol biosynthesis
Physcomitrium patens, MapMan bin assignment (PLAZA 5.0)

Identifier: 5.5
Parent bin: Lipid metabolism
Child terms with annotated genes: Lipid metabolism > phytosterol biosynthesis > plant sterol pathway (15); Lipid metabolism > phytosterol biosynthesis > phytosterol C4-demethylation complex (6); Lipid metabolism > phytosterol biosynthesis > phytosterol glycosylation (5); Lipid metabolism > phytosterol biosynthesis > phytosterol esterification (4); Lipid metabolism > phytosterol biosynthesis > phytosterol homeostasis (1)

Lipid metabolism > phytosterol biosynthesis > plant sterol pathway (15):
LOC112276736, LOC112277322, LOC112284728, LOC112285583, LOC112285903, LOC112286824, LOC112288350, LOC112288804, LOC112289795, LOC112291331, LOC112291818, LOC112293214, LOC112293662, LOC112294817, Pp3c17_1140

Lipid metabolism > phytosterol biosynthesis > phytosterol C4-demethylation complex (6):
- LOC112272867 (ergosterol biosynthetic protein 28)
- LOC112279680 (methylsterol monooxygenase 1-1)
- LOC112281769 (methylsterol monooxygenase 1-1)
- LOC112282407 (3beta-hydroxysteroid-dehydrogenase/decarboxylase)
- LOC112285210 (methylsterol monooxygenase 2-2)
- LOC112288272 (methylsterol monooxygenase 2-2)

Lipid metabolism > phytosterol biosynthesis > phytosterol glycosylation (5):
LOC112281856, LOC112286603, LOC112275551, LOC112277640, LOC112287597

Lipid metabolism > phytosterol biosynthesis > phytosterol esterification (4):
LOC112279291, LOC112288014, LOC112293950, Pp3c12_20130

Lipid metabolism > phytosterol biosynthesis > phytosterol homeostasis (1):
LOC112279488
